Lipoprotein biosynthesis (diacylglyceryl transfer) in Flexibacter flexilis DSM 6793

Class: Protein modification. Proteins placed by automatic annotation (unreviewed entries).

Member: phosphatidylglycerol--prolipoprotein diacylglyceryl transferase (EC 2.5.1.145). Genes: lgt (SAMN05421780_10173, A0A1I1DG43)
  L-cysteinyl-[prolipoprotein] + a 1,2-diacyl-sn-glycero-3-phospho-(1'-sn-glycerol) = an S-1,2-diacyl-sn-glyceryl-L-cysteinyl-[prolipoprotein] + sn-glycerol 1-phosphate + H(+) [RHEA:56712]
